Glycerophospholipid metabolism in Leucothrix pacifica

Class: Membrane lipid metabolism. Proteins placed by automatic annotation (unreviewed entries).

Member: glycerol-3-phosphate dehydrogenase [NAD(P)(+)] (EC 1.1.1.94); glycerol-3-phosphate dehydrogenase (NAD(+)) (EC 1.1.1.8). Genes: gpsA (DKW60_04155, A0A317CNA1)
  sn-glycerol 3-phosphate + NAD(+) = dihydroxyacetone phosphate + NADH + H(+) [RHEA:11092]
  sn-glycerol 3-phosphate + NADP(+) = dihydroxyacetone phosphate + NADPH + H(+) [RHEA:11096]
